Pathway: RNA polymerase - Phaeobacter gallaeciensis DSM 26640
KEGG pathway pgd03020
Organism: Phaeobacter gallaeciensis DSM 26640 (Prokaryotes > Bacteria > Alphaproteobacteria > Phaeobacter)
Genes are placed on KEGG's reference pathway by orthology. The organism may not use every step.
Class: Genetic Information Processing > Transcription

[Genes]
  Gal_00278: DNA-directed RNA polymerase subunit beta [K03043; EC 2.7.7.6]
  Gal_00280: DNA-directed RNA polymerase subunit beta' [K03046; EC 2.7.7.6]
  Gal_00325: DNA-directed RNA polymerase subunit alpha [K03040; EC 2.7.7.6]
  Gal_00234: DNA-directed RNA polymerase subunit omega [K03060; EC 2.7.7.6]
